L-arginine biosynthesis in Acinetobacter tianfuensis

Class: Amino-acid biosynthesis. Proteins placed by automatic annotation (unreviewed entries).

Sub-pathway: N(2)-acetyl-L-ornithine from L-glutamate
Step 1 of 4: amino-acid N-acetyltransferase (EC 2.3.1.1). Genes: argA (D7V32_12345, A0A3A8EH40)
  L-glutamate + acetyl-CoA = N-acetyl-L-glutamate + CoA + H(+) [RHEA:24292]
Step 1 of 4: amino-acid N-acetyltransferase (EC 2.3.1.1); glutamate N-acetyltransferase (EC 2.3.1.35). Genes: argJ (D7V32_05945, A0A3A8EEG7)
  L-glutamate + acetyl-CoA = N-acetyl-L-glutamate + CoA + H(+) [RHEA:24292]
  N(2)-acetyl-L-ornithine + L-glutamate = N-acetyl-L-glutamate + L-ornithine [RHEA:15349]
Step 2 of 4: acetylglutamate kinase (EC 2.7.2.8). Genes: argB (D7V32_12085, A0A3A8EHC0)
  N-acetyl-L-glutamate + ATP = N-acetyl-L-glutamyl 5-phosphate + ADP [RHEA:14629]
Step 3 of 4: N-acetyl-gamma-glutamyl-phosphate reductase (EC 1.2.1.38). Genes: argC (D7V32_09680, A0A3A8EBT2)
  N-acetyl-L-glutamate 5-semialdehyde + phosphate + NADP(+) = N-acetyl-L-glutamyl 5-phosphate + NADPH + H(+) [RHEA:21588]
Step 4 of 4: acetylornithine transaminase (EC 2.6.1.11). Genes: argD (D7V32_08210, A0A3A8EBD9)
  N(2)-acetyl-L-ornithine + 2-oxoglutarate = N-acetyl-L-glutamate 5-semialdehyde + L-glutamate [RHEA:18049]

Sub-pathway: carbamoyl phosphate from bicarbonate
Step 1 of 1: carbamoyl-phosphate synthase (glutamine-hydrolyzing) (EC 6.3.5.5). Genes: carA (D7V32_15990, A0A3A8ELH9)
  hydrogencarbonate + L-glutamine + 2 ATP + H2O = carbamoyl phosphate + L-glutamate + 2 ADP + phosphate + 2 H(+) [RHEA:18633]
  L-glutamine + H2O = L-glutamate + NH4(+) [RHEA:15889]
Step 1 of 1: carbamoyl-phosphate synthase (glutamine-hydrolyzing) (EC 6.3.5.5); carbamoyl-phosphate synthase (ammonia) (EC 6.3.4.16). Genes: carB (D7V32_15995, A0A3A8EGU0)
  hydrogencarbonate + L-glutamine + 2 ATP + H2O = carbamoyl phosphate + L-glutamate + 2 ADP + phosphate + 2 H(+) [RHEA:18633]
  hydrogencarbonate + NH4(+) + 2 ATP = carbamoyl phosphate + 2 ADP + phosphate + 2 H(+) [RHEA:18029]

Sub-pathway: L-arginine from L-ornithine and carbamoyl phosphate
Step 2 of 3: argininosuccinate synthase (EC 6.3.4.5). Genes: argG (D7V32_11640, A0A3A8EHV0)
  L-citrulline + L-aspartate + ATP = 2-(N(omega)-L-arginino)succinate + AMP + diphosphate + H(+) [RHEA:10932]
Step 3 of 3: argininosuccinate lyase (EC 4.3.2.1). Genes: argH (D7V32_14800, A0A3A8E5R0)
  2-(N(omega)-L-arginino)succinate = fumarate + L-arginine [RHEA:24020]
